Organism: Novacetimonas maltaceti. Proteins placed by automatic annotation (unreviewed entries).

Sub-pathway: UDP from UMP (UMPK route)
Step 1 of 1: UMP kinase (EC 2.7.4.22). Genes: pyrH (KMAL_18770, A0A2S3W0U2)
  UMP + ATP = UDP + ADP [RHEA:24400]

Sub-pathway: CTP from UDP
Step 2 of 2: CTP synthase (glutamine hydrolyzing) (EC 6.3.4.2). Genes: pyrG (KMAL_01250, A0A2S3W5S6)
  UTP + L-glutamine + ATP + H2O = CTP + L-glutamate + ADP + phosphate + 2 H(+) [RHEA:26426]
  L-glutamine + H2O = L-glutamate + NH4(+) [RHEA:15889]
  UTP + NH4(+) + ATP = CTP + ADP + phosphate + 2 H(+) [RHEA:16597]

Pathway: CTP biosynthesis via de novo pathway (pyrimidine metabolism) in Novacetimonas maltaceti.
